# Solute transport > channels > anion channel (QUAC/ALMT)

Organism: Asparagus officinalis
Source: MapMan bin assignment (PLAZA 5.0)

Genes assigned to this bin (12):
- evm.TU.AsparagusV1_03.1547.V1.1
- evm.TU.AsparagusV1_04.1723.V1.1
- evm.TU.AsparagusV1_04.1724.V1.1
- evm.TU.AsparagusV1_04.1725.V1.1
- evm.TU.AsparagusV1_04.3416.V1.1
- evm.TU.AsparagusV1_06.741.V1.1
- evm.TU.AsparagusV1_08.2901.V1.1
- evm.TU.AsparagusV1_08.414.V1.1
- evm.TU.AsparagusV1_08.415.V1.1
- evm.TU.AsparagusV1_09.133.V1.1
- evm.TU.AsparagusV1_09.300.V1.1
- evm.TU.AsparagusV1_10.1219.V1.1

Identifier: 24.3.11
Parent bin: Solute transport > channels
